Cell wall organisation > pectin > xylogalacturonan
Allium sativum, MapMan bin assignment (PLAZA 5.0)

Identifier: 21.3.4
Parent bin: Cell wall organisation > pectin
Child terms with annotated genes: Cell wall organisation > pectin > xylogalacturonan > biosynthesis (4)

Cell wall organisation > pectin > xylogalacturonan > biosynthesis (4):
Asa6G04983, Asa2G05125, Asa2G01259, Asa6G04981
